Protein glycosylation in Brettanomyces nanus

Class: Protein modification. Proteins placed by automatic annotation (unreviewed entries).

Member: UDP-N-acetylglucosamine--dolichyl-phosphate N-acetylglucosaminephosphotransferase (EC 2.7.8.15). Genes: FOA43_001845 (A0A875S2F5)
  a di-trans,poly-cis-dolichyl phosphate + UDP-N-acetyl-alpha-D-glucosamine = an N-acetyl-alpha-D-glucosaminyl-diphospho-di-trans,poly-cis-dolichol + UMP [RHEA:13289]
Member: dolichyl-phosphate-mannose--protein mannosyltransferase (EC 2.4.1.109). Genes: FOA43_000918 (A0A875RX64), FOA43_002959 (A0A875S6I1)
  a di-trans,poly-cis-dolichyl beta-D-mannosyl phosphate + L-seryl-[protein] = 3-O-(alpha-D-mannosyl)-L-seryl-[protein] + a di-trans,poly-cis-dolichyl phosphate + H(+) [RHEA:17377]
  a di-trans,poly-cis-dolichyl beta-D-mannosyl phosphate + L-threonyl-[protein] = 3-O-(alpha-D-mannosyl)-L-threonyl-[protein] + a di-trans,poly-cis-dolichyl phosphate + H(+) [RHEA:53396]
Member: dolichyl-phosphate beta-D-mannosyltransferase (EC 2.4.1.83). Genes: DPM1 (FOA43_001553, A0A875RZS4)
  a di-trans,poly-cis-dolichyl phosphate + GDP-alpha-D-mannose = a di-trans,poly-cis-dolichyl beta-D-mannosyl phosphate + GDP [RHEA:21184]
Member: dolichyl-diphosphooligosaccharide--protein glycotransferase (EC 2.4.99.18). Genes: STT3 (FOA43_004685, A0A875RYD5)
  a di-trans,poly-cis-dolichyl diphosphooligosaccharide + L-asparaginyl-[protein] = N(4)-(oligosaccharide-(1->4)-N-acetyl-beta-D-glucosaminyl-(1->4)-N-acetyl-beta-D-glucosaminyl)-L-asparaginyl-[protein] + a di-trans,poly-cis-dolichyl diphosphate + H(+) [RHEA:22980]
Member: GDP-Man:Man2GlcNAc2-PP-dolichol alpha-1,6-mannosyltransferase (EC 2.4.1.257); GDP-Man:Man1GlcNAc2-PP-dolichol alpha-1,3-mannosyltransferase (EC 2.4.1.132). Genes: FOA43_001034 (A0A875RWN5)
  an alpha-D-Man-(1->3)-beta-D-Man-(1->4)-beta-D-GlcNAc-(1->4)-alpha-D-GlcNAc-diphospho-di-trans,poly-cis-dolichol + GDP-alpha-D-mannose = an alpha-D-Man-(1->3)-[alpha-D-Man-(1->6)]-beta-D-Man-(1->4)-beta-D-GlcNAc-(1->4)-alpha-D-GlcNAc-diphospho-di-trans,poly-cis-dolichol + GDP + H(+) [RHEA:29519]
  a beta-D-Man-(1->4)-beta-D-GlcNAc-(1->4)-alpha-D-GlcNAc-diphospho-di-trans,poly-cis-dolichol + GDP-alpha-D-mannose = an alpha-D-Man-(1->3)-beta-D-Man-(1->4)-beta-D-GlcNAc-(1->4)-alpha-D-GlcNAc-diphospho-di-trans,poly-cis-dolichol + GDP + H(+) [RHEA:29515]
Member: GDP-Man:Man3GlcNAc2-PP-dolichol alpha-1,2-mannosyltransferase (EC 2.4.1.131). Genes: FOA43_003953 (A0A875S6K8)
  an alpha-D-Man-(1->3)-[alpha-D-Man-(1->6)]-beta-D-Man-(1->4)-beta-D-GlcNAc-(1->4)-alpha-D-GlcNAc-diphospho-di-trans,poly-cis-dolichol + 2 GDP-alpha-D-mannose = an alpha-D-Man-(1->2)-alpha-D-Man-(1->2)-alpha-D-Man-(1->3)-[alpha-D-Man-(1->6)]-beta-D-Man-(1->4)-beta-D-GlcNAc-(1->4)-alpha-D-GlcNAc-diphospho-di-trans,poly-cis-dolichol + 2 GDP + 2 H(+) [RHEA:29523]
Member: dolichyl-P-Man:Man5GlcNAc2-PP-dolichol alpha-1,3-mannosyltransferase (EC 2.4.1.258). Genes: FOA43_001061 (A0A875RYG2)
  an alpha-D-Man-(1->2)-alpha-D-Man-(1->2)-alpha-D-Man-(1->3)-[alpha-D-Man-(1->6)]-beta-D-Man-(1->4)-beta-D-GlcNAc-(1->4)-alpha-D-GlcNAc-diphospho-di-trans,poly-cis-dolichol + a di-trans,poly-cis-dolichyl beta-D-mannosyl phosphate = an alpha-D-Man-(1->2)-alpha-D-Man-(1->2)-alpha-D-Man-(1->3)-[alpha-D-Man-(1->3)-alpha-D-Man-(1->6)]-beta-D-Man-(1->4)-beta-D-GlcNAc-(1->4)-alpha-D-GlcNAc-diphospho-di-trans,poly-cis-dolichol + a di-trans,poly-cis-dolichyl phosphate + H(+) [RHEA:29527]
Member: dolichyl-P-Man:Man7GlcNAc2-PP-dolichol alpha-1,6-mannosyltransferase (EC 2.4.1.260). Genes: FOA43_004766 (A0A875SFJ4)
  an alpha-D-Man-(1->2)-alpha-D-Man-(1->2)-alpha-D-Man-(1->3)-[alpha-D-Man-(1->2)-alpha-D-Man-(1->3)-alpha-D-Man-(1->6)]-beta-D-Man-(1->4)-beta-D-GlcNAc-(1->4)-alpha-D-GlcNAc-diphospho-di-trans,poly-cis-dolichol + a di-trans,poly-cis-dolichyl beta-D-mannosyl phosphate = an alpha-D-Man-(1->2)-alpha-D-Man-(1->2)-alpha-D-Man-(1->3)-[alpha-D-Man-(1->2)-alpha-D-Man-(1->3)-[alpha-D-Man-(1->6)]-alpha-D-Man-(1->6)]-beta-D-Man-(1->4)-beta-D-GlcNAc-(1->4)-alpha-D-GlcNAc-diphospho-di-trans,poly-cis-dolichol + a di-trans,poly-cis-dolichyl phosphate + H(+) [RHEA:29535]
Member: dolichyl-P-Glc:Glc2Man9GlcNAc2-PP-dolichol alpha-1,2-glucosyltransferase (EC 2.4.1.256). Genes: FOA43_004465 (A0A875RXV9)
  an alpha-D-Glc-(1->3)-alpha-D-Glc-(1->3)-alpha-D-Man-(1->2)-alpha-D-Man-(1->2)-alpha-D-Man-(1->3)-[alpha-D-Man-(1->2)-alpha-D-Man-(1->3)-[alpha-D-Man-(1->2)-alpha-D-Man-(1->6)]-alpha-D-Man-(1->6)]-beta-D-Man-(1->4)-beta-D-GlcNAc-(1->4)-alpha-D-GlcNAc-diphospho-di-trans,poly-cis-dolichol + a di-trans,poly-cis-dolichyl beta-D-glucosyl phosphate = a alpha-D-Glc-(1->2)-alpha-D-Glc-(1->3)-alpha-D-Glc-(1->3)-alpha-D-Man-(1->2)-alpha-D-Man-(1->2)-alpha-D-Man-(1->3)-[alpha-D-Man-(1->2)-alpha-D-Man-(1->3)-[alpha-D-Man-(1->2)-alpha-D-Man-(1->6)]-alpha-D-Man-(1->6)]-beta-D-Man-(1->4)-beta-D-GlcNAc-(1->4)-alpha-D-GlcNAc-diphospho-di-trans,poly-cis-dolichol + a di-trans,poly-cis-dolichyl phosphate + H(+) [RHEA:29543]
Member: dolichyl-P-Glc:Glc1Man9GlcNAc2-PP-dolichol alpha-1,3-glucosyltransferase (EC 2.4.1.265). Genes: FOA43_002382 (A0A875S4Q6)
  an alpha-D-Glc-(1->3)-alpha-D-Man-(1->2)-alpha-D-Man-(1->2)-alpha-D-Man-(1->3)-[alpha-D-Man-(1->2)-alpha-D-Man-(1->3)-[alpha-D-Man-(1->2)-alpha-D-Man-(1->6)]-alpha-D-Man-(1->6)]-beta-D-Man-(1->4)-beta-D-GlcNAc-(1->4)-alpha-D-GlcNAc-diphospho-di-trans,poly-cis-dolichol + a di-trans,poly-cis-dolichyl beta-D-glucosyl phosphate = an alpha-D-Glc-(1->3)-alpha-D-Glc-(1->3)-alpha-D-Man-(1->2)-alpha-D-Man-(1->2)-alpha-D-Man-(1->3)-[alpha-D-Man-(1->2)-alpha-D-Man-(1->3)-[alpha-D-Man-(1->2)-alpha-D-Man-(1->6)]-alpha-D-Man-(1->6)]-beta-D-Man-(1->4)-beta-D-GlcNAc-(1->4)-alpha-D-GlcNAc-diphospho-di-trans,poly-cis-dolichol + a di-trans,poly-cis-dolichyl phosphate + H(+) [RHEA:31307]
Member: ditrans,polycis-polyprenyl diphosphate synthase [(2E,6E)-farnesyl diphosphate specific] (EC 2.5.1.87). Genes: FOA43_000193 (A0A875RMY1)
  n isopentenyl diphosphate + (2E,6E)-farnesyl diphosphate = a di-trans,poly-cis-polyprenyl diphosphate + n diphosphate [RHEA:53008]
Member: dolichyl-phosphate-mannose--protein mannosyltransferase (EC 2.4.1.109). Genes: FOA43_004327 (A0A875S7P9), FOA43_003628 (A0A875S8M8), FOA43_004218 (A0A875SDR3)
  a di-trans,poly-cis-dolichyl beta-D-mannosyl phosphate + L-threonyl-[protein] = 3-O-(alpha-D-mannosyl)-L-threonyl-[protein] + a di-trans,poly-cis-dolichyl phosphate + H(+) [RHEA:53396]
  a di-trans,poly-cis-dolichyl beta-D-mannosyl phosphate + L-seryl-[protein] = 3-O-(alpha-D-mannosyl)-L-seryl-[protein] + a di-trans,poly-cis-dolichyl phosphate + H(+) [RHEA:17377]
Other members. Genes: FOA43_003839 (A0A875RQB8), FOA43_000600 (A0A875RW13), FOA43_001399 (A0A875RZD1), FOA43_000692 (A0A875RZR9), FOA43_001652 (A0A875S1W9), FOA43_003304 (A0A875S4P1), FOA43_002827 (A0A875S642), FOA43_003844 (A0A875S8B7), FOA43_003911 (A0A875S9L9)
